Organism: Physcomitrium patens
Source: MapMan bin assignment (MapMan store resource 542)

Genes assigned to this bin (2):
- pp3c19_12930v3.1
- pp3c18_4810v3.1

MapMan bin: Cytoskeleton organisation > microfilament network > actin polymerisation > Arp2/3 actin polymerization initiation complex > component ArpC1
Identifier: 20.2.2.1.3
Parent bin: Cytoskeleton organisation > microfilament network > actin polymerisation > Arp2/3 actin polymerization initiation complex
